Pathway: One carbon pool by folate - Aeromonas bestiarum
KEGG pathway abes00670
Organism: Aeromonas bestiarum (Prokaryotes > Bacteria > other Gammaproteobacteria > Aeromonas)
The steps and any description are KEGG's general ones. This genome's genes are matched to them by orthology.
Class: Metabolism > Metabolism of cofactors and vitamins

C1-unit interconversion, prokaryotes (module M00140, complete in this genome)
(1) Tetrahydrofolate <=> 5,10-Methylenetetrahydrofolate. 5,10-Methylenetetrahydrofolate + Glycine + H2O <=> Tetrahydrofolate + L-Serine (R00945, EC 2.1.2.1). Catalysed by glycine hydroxymethyltransferase: IU367_04705.
(2) 5,10-Methylenetetrahydrofolate <=> 5,10-Methenyltetrahydrofolate. 5,10-Methylenetetrahydrofolate + NADP+ <=> 5,10-Methenyltetrahydrofolate + NADPH (R01220, EC 1.5.1.5). Catalysed by methylenetetrahydrofolate dehydrogenase (NADP+) / methenyltetrahydrofolate cyclohydrolase: folD (IU367_09110).
(3) 5,10-Methenyltetrahydrofolate <=> 10-Formyltetrahydrofolate. 5,10-Methenyltetrahydrofolate + H2O <=> 10-Formyltetrahydrofolate + H+ (R01655, EC 3.5.4.9). Catalysed by methylenetetrahydrofolate dehydrogenase (NADP+) / methenyltetrahydrofolate cyclohydrolase: folD.
(4) 10-Formyltetrahydrofolate <=> Tetrahydrofolate. Tetrahydrofolate + Formate + ATP <=> ADP + Orthophosphate + 10-Formyltetrahydrofolate (R00943, EC 6.3.4.3). Catalysed by formate--tetrahydrofolate ligase: IU367_13955.

Further reactions
- 5-Methyltetrahydrofolate <=> Tetrahydrofolate. 5-Methyltetrahydrofolate + L-Homocysteine <=> Tetrahydrofolate + L-Methionine (R00946, EC 2.1.1.13). Catalysed by 5-methyltetrahydrofolate--homocysteine methyltransferase: metH (IU367_01790).
- Tetrahydrofolate <=> 5,10-Methylenetetrahydrofolate. [Protein]-S8-aminomethyldihydrolipoyllysine + Tetrahydrofolate <=> Dihydrolipoylprotein + 5,10-Methylenetetrahydrofolate + Ammonia (R04125, EC 2.1.2.10). Catalysed by glycine cleavage system T protein (aminomethyltransferase): gcvT (IU367_13290).
- 5,10-Methylenetetrahydrofolate <=> Dihydrofolate. dUMP + 5,10-Methylenetetrahydrofolate <=> Dihydrofolate + dTMP (R02101, EC 2.1.1.45). Catalysed by thymidylate synthase: thyA (IU367_18360).
- Dihydrofolate <=> Tetrahydrofolate. Tetrahydrofolate + NAD+ <=> Dihydrofolate + NADH + H+ (R00936, EC 1.5.1.3). Catalysed by dihydrofolate reductase: folA (IU367_04500); dihydromonapterin reductase / dihydrofolate reductase: IU367_20510.
- Dihydrofolate <=> Tetrahydrofolate. Tetrahydrofolate + NADP+ <=> Dihydrofolate + NADPH + H+ (R00939, EC 1.5.1.3). Catalysed by dihydrofolate reductase: folA; dihydromonapterin reductase / dihydrofolate reductase: IU367_20510.
- 5,10-Methylenetetrahydrofolate => 5-Methyltetrahydrofolate. 5-Methyltetrahydrofolate + NAD+ <=> 5,10-Methylenetetrahydrofolate + NADH + H+ (R07168, EC 1.5.1.54). Catalysed by methylenetetrahydrofolate reductase (NADH): metF (IU367_19940).
- 5,10-Methenyltetrahydrofolate => Folinic acid. Folinic acid <=> 5,10-Methenyltetrahydrofolate + H2O (R02300, EC 2.1.2.10). Catalysed by glycine cleavage system T protein (aminomethyltransferase): gcvT.
- Folinic acid => 5,10-Methenyltetrahydrofolate. ATP + Folinic acid + H+ <=> ADP + Orthophosphate + 5,10-Methenyltetrahydrofolate (R02301, EC 6.3.3.2). Catalysed by 5-formyltetrahydrofolate cyclo-ligase: IU367_08030.
- 5,10-Methenyltetrahydrofolate => Tetrahydrofolate. 5'-Phosphoribosylglycinamide + 5,10-Methenyltetrahydrofolate + H2O <=> 5'-Phosphoribosyl-N-formylglycinamide + Tetrahydrofolate (R04326, EC 2.1.2.2). Catalysed by phosphoribosylglycinamide formyltransferase 1: purN (IU367_07410).
- 10-Formyltetrahydrofolate => Tetrahydrofolate. 10-Formyltetrahydrofolate + H2O <=> Formate + Tetrahydrofolate (R00944, EC 3.5.1.10). Catalysed by formyltetrahydrofolate deformylase: purU (IU367_15415).
- 10-Formyltetrahydrofolate => Tetrahydrofolate. L-Methionyl-tRNA + 10-Formyltetrahydrofolate <=> Tetrahydrofolate + N-Formylmethionyl-tRNA (R03940, EC 2.1.2.9). Catalysed by methionyl-tRNA formyltransferase: fmt (IU367_00915).
- 10-Formyltetrahydrofolate <=> Tetrahydrofolate. 10-Formyltetrahydrofolate + 5'-Phosphoribosylglycinamide <=> Tetrahydrofolate + 5'-Phosphoribosyl-N-formylglycinamide (R04325, EC 2.1.2.2). Catalysed by phosphoribosylglycinamide formyltransferase 1: purN.
- 10-Formyltetrahydrofolate <=> Tetrahydrofolate. 10-Formyltetrahydrofolate + 1-(5'-Phosphoribosyl)-5-amino-4-imidazolecarboxamide <=> Tetrahydrofolate + 1-(5'-Phosphoribosyl)-5-formamido-4-imidazolecarboxamide (R04560, EC 2.1.2.3). Catalysed by phosphoribosylaminoimidazolecarboxamide formyltransferase / IMP cyclohydrolase: purH (IU367_17540).
- Folate => Tetrahydrofolate. Tetrahydrofolate + 2 NAD+ <=> Folate + 2 NADH + 2 H+ (R00937, EC 1.5.1.3). Catalysed by dihydrofolate reductase: folA.
- Folate => Tetrahydrofolate. Tetrahydrofolate + 2 NADP+ <=> Folate + 2 NADPH + 2 H+ (R00940, EC 1.5.1.3). Catalysed by dihydrofolate reductase: folA.
- Folate <=> Dihydrofolate. Dihydrofolate + NAD+ <=> Folate + NADH + H+ (R02235, EC 1.5.1.3). Catalysed by dihydrofolate reductase: folA.
- Folate <=> Dihydrofolate. Dihydrofolate + NADP+ <=> Folate + NADPH + H+ (R02236, EC 1.5.1.3). Catalysed by dihydrofolate reductase: folA.

Modules complete in this genome
- Tetrahydrofolate biosynthesis, GTP => THF (M00126)
- C1-unit interconversion, prokaryotes (M00140)
- Glycine cleavage system (M00621)
